Organism: Dioscorea dumetorum
Source: MapMan bin assignment (PLAZA 5.0)

Oxidase (2):
DDU049G0357, DDU709G0013

MapMan bin: Nutrient uptake > sulfur assimilation > sulfite detoxification
Identifier: 25.2.2
Parent bin: Nutrient uptake > sulfur assimilation
Child terms with annotated genes: Nutrient uptake > sulfur assimilation > sulfite detoxification > sulfite oxidase (2)
